Organism: Boechera stricta
Source: PlantRegMap
Method: promoter scan with the factor's binding motif, no further support

Genes with the motif in their promoter (300):
Bostr.19424s0489, Bostr.2983s0025, Bostr.8819s0048, Bostr.19424s0952, Bostr.18351s0312, Bostr.9600s0019, Bostr.13083s0038, Bostr.7867s1210, Bostr.7867s0559, Bostr.21942s0005, Bostr.0124s0178, Bostr.7867s0425, Bostr.13944s0002, Bostr.20505s0017, Bostr.6371s0001, Bostr.8169s0006, Bostr.25219s0157, Bostr.15697s0427, Bostr.20129s0311, Bostr.7305s0081, Bostr.0556s0483, Bostr.10273s0470, Bostr.7903s0066, Bostr.15697s0074, Bostr.6864s0032,
Bostr.23794s0366, Bostr.25219s0239, Bostr.25219s0328, Bostr.7867s1285, Bostr.20903s0001, Bostr.2902s0092, Bostr.13129s0132, Bostr.3640s0155, Bostr.5763s0082, Bostr.2570s0316, Bostr.10040s0232, Bostr.10273s0147, Bostr.5224s0025, Bostr.29827s0191, Bostr.19424s0652, Bostr.29827s0273, Bostr.15654s0068, Bostr.7867s1230, Bostr.28794s0019, Bostr.23794s0267, Bostr.23794s0602, Bostr.27991s0009, Bostr.15697s0009, Bostr.15697s0144, Bostr.29044s0030,
Bostr.26959s0094, Bostr.1460s0037, Bostr.25993s0421, Bostr.18473s0178, Bostr.13671s0315, Bostr.27895s0009, Bostr.7867s0109, Bostr.10040s0037, Bostr.29827s0225, Bostr.3751s0048, Bostr.0124s0016, Bostr.28794s0033, Bostr.10689s0087, Bostr.3640s0038, Bostr.13944s0001, Bostr.7867s0863, Bostr.29514s0021, Bostr.18473s0008, Bostr.20129s0116, Bostr.20129s0255, Bostr.13129s0249, Bostr.3359s0122, Bostr.26833s0127, Bostr.3359s0016, Bostr.7867s1504,
Bostr.24513s0193, Bostr.13671s0251, Bostr.5022s0068, Bostr.20129s0048, Bostr.30057s0028, Bostr.0556s0505, Bostr.10689s0037, Bostr.26527s0217, Bostr.13158s0103, Bostr.23794s0050, Bostr.3148s0050, Bostr.26959s0245, Bostr.29827s0224, Bostr.0556s0113, Bostr.26527s0348, Bostr.19424s0654, Bostr.8819s0026, Bostr.26833s0967, Bostr.26675s0156, Bostr.10273s0067, Bostr.26527s0349, Bostr.26833s0742, Bostr.19424s1136, Bostr.23794s0865, Bostr.28243s0046,
Bostr.7128s0236, Bostr.12659s0263, Bostr.7867s0145, Bostr.20903s0101, Bostr.19424s0612, Bostr.2570s0280, Bostr.23794s0192, Bostr.13129s0242, Bostr.22252s0335, Bostr.6758s0010, Bostr.21382s0001, Bostr.13158s0338, Bostr.0556s0051, Bostr.7867s0520, Bostr.19424s0947, Bostr.25463s0270, Bostr.18473s0198, Bostr.8819s0186, Bostr.2902s0138, Bostr.6251s0121, Bostr.15697s0008, Bostr.0556s0560, Bostr.25463s0361, Bostr.26833s0107, Bostr.26527s0452,
Bostr.13671s0460, Bostr.25219s0261, Bostr.12659s0208, Bostr.0568s0517, Bostr.22252s0339, Bostr.1460s0038, Bostr.22157s0070, Bostr.20903s0191, Bostr.25463s0391, Bostr.20903s0044, Bostr.26959s0212, Bostr.2570s0005, Bostr.25219s0004, Bostr.25219s0189, Bostr.0697s0140, Bostr.30275s0429, Bostr.30275s0287, Bostr.20903s0038, Bostr.26833s0763, Bostr.13671s0333, Bostr.25463s0110, Bostr.20129s0544, Bostr.0556s0563, Bostr.23794s0508, Bostr.19424s0877,
Bostr.24513s0065, Bostr.10689s0045, Bostr.20129s0047, Bostr.3640s0039, Bostr.7128s0526, Bostr.28243s0062, Bostr.25219s0007, Bostr.28625s0031, Bostr.2983s0080, Bostr.15774s0203, Bostr.9600s0023, Bostr.24399s0024, Bostr.15774s0002, Bostr.13671s0257, Bostr.26959s0314, Bostr.20129s0541, Bostr.7200s0171, Bostr.15697s0108, Bostr.10273s0366, Bostr.2983s0183, Bostr.0568s0428, Bostr.25993s0197, Bostr.1460s0061, Bostr.19424s0613, Bostr.25219s0124,
Bostr.29827s0265, Bostr.7867s0172, Bostr.0556s0798, Bostr.0568s0448, Bostr.0556s0558, Bostr.20129s0084, Bostr.20903s0143, Bostr.7128s0382, Bostr.20129s0180, Bostr.26326s0066, Bostr.28625s0310, Bostr.10273s0374, Bostr.10040s0284, Bostr.4450s0001, Bostr.26833s0948, Bostr.13158s0224, Bostr.26326s0026, Bostr.28625s0137, Bostr.2902s0192, Bostr.26527s0387, Bostr.9345s0017, Bostr.25463s0184, Bostr.8169s0049, Bostr.26675s0373, Bostr.7128s0395,
Bostr.13158s0039, Bostr.26675s0009, Bostr.15774s0012, Bostr.27895s0164, Bostr.2983s0177, Bostr.26833s0633, Bostr.18351s0254, Bostr.13158s0036, Bostr.13158s0230, Bostr.24340s0013, Bostr.20129s0067, Bostr.25219s0238, Bostr.30275s0056, Bostr.7200s0173, Bostr.28625s0125, Bostr.25463s0381, Bostr.29223s0154, Bostr.3359s0046, Bostr.26833s0521, Bostr.10273s0146, Bostr.10689s0108, Bostr.3751s0012, Bostr.6864s0271, Bostr.25993s0474, Bostr.13158s0040,
Bostr.20129s0066, Bostr.23794s0027, Bostr.2392s0004, Bostr.0597s0067, Bostr.15774s0191, Bostr.3148s0018, Bostr.20129s0059, Bostr.26959s0004, Bostr.19424s0002, Bostr.13129s0110, Bostr.26675s0404, Bostr.2570s0092, Bostr.25219s0029, Bostr.13404s0023, Bostr.10273s0369, Bostr.19424s0691, Bostr.23794s0107, Bostr.24513s0161, Bostr.0556s0506, Bostr.7867s0906, Bostr.0597s0045, Bostr.7128s0537, Bostr.5763s0016, Bostr.23794s0365, Bostr.12645s0027,
Bostr.19424s0565, Bostr.2021s0100, Bostr.25993s0251, Bostr.4485s0015, Bostr.27895s0139, Bostr.7867s1225, Bostr.26326s0127, Bostr.15774s0220, Bostr.18473s0007, Bostr.3979s0001, Bostr.2392s0010, Bostr.10273s0190, Bostr.24513s0042, Bostr.3288s0025, Bostr.10199s0113, Bostr.10040s0272, Bostr.25463s0398, Bostr.13158s0339, Bostr.5763s0031, Bostr.30275s0462, Bostr.0124s0158, Bostr.25993s0220, Bostr.20903s0045, Bostr.0556s0745, Bostr.12659s0016,
Bostr.9345s0013, Bostr.19424s0864, Bostr.7200s0115, Bostr.10689s0107, Bostr.3359s0156, Bostr.25219s0297, Bostr.25219s0326, Bostr.15774s0260, Bostr.25219s0307, Bostr.19424s0196, Bostr.23794s0247, Bostr.0556s0639, Bostr.24513s0194, Bostr.26959s0210, Bostr.2570s0346, Bostr.26527s0025, Bostr.13129s0028, Bostr.26675s0388, Bostr.20505s0005, Bostr.7867s0414, Bostr.28625s0033, Bostr.7305s0080, Bostr.20903s0128, Bostr.3359s0041, Bostr.19424s0144

Regulon: Bostr.24513s0217 targets
